MapMan bin: RNA biosynthesis > transcriptional regulation > transcription factor (MADS/AGL)
Species: Setaria viridis
Database: MapMan bin assignment (PLAZA 5.0)
Identifier: 15.5.14
Parent bin: RNA biosynthesis > transcriptional regulation

Genes assigned to this bin (67):
LOC117850341, LOC117843108, LOC117855538, LOC117838828, LOC117839575, LOC117854737, Sevir.3G056000, LOC117852987, Sevir.4G131200, Sevir.1G147100, LOC117856112, LOC117851622, LOC117860860, LOC117835276, LOC117845043, LOC117854529, LOC117860483, Sevir.4G289404, LOC117866282, LOC117839042, Sevir.9G271700, LOC117844727, LOC117860080, LOC117863361, LOC117856202,
LOC117848871, LOC117861058, Sevir.5G031700, LOC117844571, LOC117847616, LOC117863242, LOC117833918, LOC117834543, LOC117860459, Sevir.7G117800, LOC117850065, LOC117848873, Sevir.4G250300, LOC117838970, LOC117860508, LOC117853203, LOC117856389, LOC117857798, LOC140222759, LOC117855183, LOC117856933, LOC117845187, LOC117838786, LOC117852373, Sevir.1G076200,
LOC117836597, LOC117861846, LOC117854844, LOC117851889, LOC117843096, LOC117853337, LOC117863511, LOC140222760, LOC117833478, LOC117837305, LOC117855457, LOC117846532, LOC117858833, LOC117863250, LOC117856395, LOC117844052, LOC117837179
